Pathway: RNA degradation - Kosakonia pseudosacchari
KEGG pathway kpse03018
Organism: Kosakonia pseudosacchari (Prokaryotes > Bacteria > Enterobacteria > Kosakonia)
Genes are placed on KEGG's reference pathway by orthology. The organism may not use every step.
Class: Genetic Information Processing > Folding, sorting and degradation

The correct processing, quality control and turnover of cellular RNA molecules are critical to many aspects in the expression of genetic information. In eukaryotes, two major pathways of mRNA decay exist and both pathways are initiated by poly(A) shortening of the mRNA. In the 5' to 3' pathway, this is followed by decapping which then permits the 5' to 3' exonucleolytic degradation of transcripts. In the 3' to 5' pathway, the exosome, a large multisubunit complex, plays a key role. The exosome exists in archaeal cells, too. In bacteria, endoribonuclease E, a key enzyme involved in RNA decay and processing, organizes a protein complex called degradosome. RNase E or R interacts with the phosphate-dependent exoribonuclease polynucleotide phosphorylase, DEAD-box helicases, and additional factors in the RNA-degrading complex.

Genes:
- pfkA (IP581_00405): 6-phosphofructokinase [K00850; EC 2.7.1.11]
- ppk1 (IP581_16550): polyphosphate kinase 1 [K00937; EC 2.7.4.1]
- pnp (IP581_20450): polyribonucleotide nucleotidyltransferase [K00962; EC 2.7.7.8]
- pcnB (IP581_03965): polynucleotide adenylyltransferase PcnB [K00970; EC 2.7.7.19]
- eno (IP581_04450): phosphopyruvate hydratase [K01689; EC 4.2.1.11]
- rho (IP581_00730): transcription termination factor Rho [K03628]
- recQ (IP581_00900): ATP-dependent DNA helicase RecQ [K03654; EC 5.6.2.4]
- hfq (IP581_02130): host factor-I protein [K03666]
- rhlB (IP581_00720): ATP-dependent RNA helicase RhlB [K03732; EC 5.6.2.7]
- dnaK (IP581_03445): molecular chaperone DnaK [K04043]
- groL (IP581_01990): chaperonin GroEL [K04077; EC 5.6.1.7]
- IP581_20435: DEAD\/DEAH family ATP-dependent RNA helicase [K05592; EC 5.6.2.7]
- rne (IP581_08905): ribonuclease E [K08300; EC 3.1.26.12]
- rppH (IP581_18625): putative (di)nucleoside polyphosphate hydrolase [K08311; EC 3.6.1.-]
- rhlE (IP581_07075): ATP-dependent RNA helicase RhlE [K11927; EC 5.6.2.7]
- rnr (IP581_02165): ribonuclease R [K12573; EC 3.1.13.1]
